Beta-alanine biosynthesis II

Organism: Selaginella moellendorffii
Source: Plant Reactome R-SMO-1119445; GO: obsolete beta-alanine biosynthetic process via 3-hydroxypropionate (GO:0033395)

Inferred computationally, by protein orthology, from the curated rice pathway; names of forms and residue numbers follow that pathway's proteins.

Parent pathway: Amino acid biosynthesis

Steps (the source gives no order; links and order are inferred where one step's product is used by another):

Reaction 1: FAD+propionyl-CoA->FADH2+Aacrylyl-CoA
Reaction: FAD + PROP-CoA -> FADH2 + acryloyl-CoA
Compartment: mitochondrial matrix
Catalyst: acyl-CoA dehydrogenase, oxidoreductase activity, acting on the CH-CH group of donors (EC 1.3)
Where:
  PROP-CoA = propionyl-CoA(4-)
  acyl-CoA dehydrogenase = any of Homologues of acyl-coenzyme A oxidase (LOC_OS11G39220.1), Homologues of glutaryl-CoA dehydrogenase (LOC_OS01G06600.1)
  Homologues of acyl-coenzyme A oxidase (LOC_OS11G39220.1) = any of LOC9646840, LOC9644502
  Homologues of glutaryl-CoA dehydrogenase (LOC_OS01G06600.1) = any of LOC9656342, LOC9658854
Followed by: step 2

Reaction 2: acrylyl-CoA+H2O->3-hydroxypropionyl-CoA
Reaction: acryloyl-CoA + H2O -> 3-hydroxypropionyl-CoA
Compartment: mitochondrial matrix
Catalyst: LOC9653115, enoyl-CoA hydratase activity (EC 4.2.1.17)
Where:
  3-hydroxypropionyl-CoA = 3-hydroxypropanoyl-CoA

Genes (5): LOC9644502, LOC9646840, LOC9653115, LOC9656342, LOC9658854